Organism: Medicago truncatula
Source: PlantRegMap
Method: promoter scan with the factor's binding motif, no further support

Genes with the motif in their promoter (328):
Medtr2g010300, Medtr7g099550, Medtr8g465650, Medtr7g072690, Medtr7g081765, Medtr4g129060, Medtr3g117750, Medtr7g025520, Medtr8g465380, Medtr1g053380, Medtr5g041900, Medtr8g105060, Medtr8g105090, Medtr7g028482, Medtr5g028450, Medtr4g017550, Medtr2g048223, Medtr7g080910, Medtr2g046980, Medtr3g448620, Medtr8g027525, Medtr2g450970, Medtr1g100713, Medtr8g104920, Medtr1g492770,
Medtr8g027050, Medtr2g076103, Medtr5g020060, Medtr1g094095, Medtr1g019460, Medtr4g019340, Medtr2g099650, Medtr4g063800, Medtr8g074100, Medtr3g062870, Medtr4g092580, Medtr3g034990, Medtr6g012880, Medtr4g063835, Medtr8g062110, Medtr8g085840, Medtr5g048270, Medtr2g039960, Medtr8g051620, Medtr0560s0010, Medtr1g087480, Medtr4g081500, Medtr8g076320, Medtr3g113310, Medtr6g025115,
Medtr1g080420, Medtr1g052275, Medtr0805s0010, Medtr1639s0010, Medtr1g031700, Medtr3g019410, Medtr0227s0030, Medtr4g051702, Medtr8g064840, Medtr3g069345, Medtr1g088875, Medtr2g104180, Medtr0443s0060, Medtr7g052740, Medtr1g116060, Medtr3g110110, Medtr3g048545, Medtr5g011940, Medtr0013s0270, Medtr2g073150, Medtr4g094718, Medtr0065s0050, Medtr4g133140, Medtr5g093965, Medtr1g071320,
Medtr7g060190, Medtr5g055930, Medtr1501s0010, Medtr2g037220, Medtr1229s0010, Medtr7g081462, Medtr4g062130, Medtr3g436100, Medtr2g100080, Medtr8g446060, Medtr4g087400, Medtr1271s0010, Medtr3g070970, Medtr1621s0020, Medtr3g096700, Medtr2g087870, Medtr3g060950, Medtr1324s0010, Medtr7g018100, Medtr2g008600, Medtr0976s0010, Medtr4g053500, Medtr2g102277, Medtr1g034420, Medtr5g045180,
Medtr1g035480, Medtr3g078580, Medtr3g466330, Medtr6g018430, Medtr1g054725, Medtr1g066980, Medtr3g096350, Medtr2g056180, Medtr1576s0010, Medtr3g452950, Medtr0353s0010, Medtr7g027245, Medtr3g452270, Medtr7g094520, Medtr0113s0060, Medtr0608s0010, Medtr7g056677, Medtr6g015385, Medtr7g065910, Medtr0022s0470, Medtr3g027170, Medtr6g015410, Medtr6g015390, Medtr5g085190, Medtr4g134320,
Medtr0164s0030, Medtr1g069660, Medtr5g066090, Medtr6g083900, Medtr7g071030, Medtr6g023920, Medtr3g014380, Medtr2064s0010, Medtr7g070300, Medtr1g091040, Medtr7g118365, Medtr7g091360, Medtr1g055135, Medtr1g045780, Medtr1g101330, Medtr0028s0230, Medtr2g037505, Medtr7g010878, Medtr4g131900, Medtr5g090030, Medtr5g012750, Medtr3g463380, Medtr3g014750, Medtr2g103750, Medtr6g014310,
Medtr8g464400, Medtr4g129370, Medtr3g029870, Medtr6g038530, Medtr5g008250, Medtr1906s0010, Medtr1g063150, Medtr3g115460, Medtr2g437800, Medtr4g053510, Medtr5g096260, Medtr7g036780, Medtr0484s0010, Medtr1g009980, Medtr1g097400, Medtr8g018150, Medtr2g047848, Medtr4g123860, Medtr3g071420, Medtr5g093920, Medtr0082s0120, Medtr6g026840, Medtr2g075140, Medtr6g047990, Medtr3g073450,
Medtr0013s0100, Medtr7g446270, Medtr3g436090, Medtr4g129335, Medtr0931s0010, Medtr3g022850, Medtr1g082340, Medtr5g025040, Medtr1g047190, Medtr5g077620, Medtr4g036980, Medtr4g067060, Medtr1g007230, Medtr2g039645, Medtr1g047180, Medtr1g115255, Medtr0182s0060, Medtr6g039100, Medtr2g019390, Medtr5g012050, Medtr7g100070, Medtr1g076700, Medtr8g465220, Medtr4g079980, Medtr4g123030,
Medtr2g435830, Medtr5g006050, Medtr2g059310, Medtr5g094240, Medtr2g033410, Medtr2g030200, Medtr8g045340, Medtr4g019120, Medtr1g007310, Medtr6g445110, Medtr1g030510, Medtr1g086510, Medtr5g080320, Medtr6g027130, Medtr1856s0010, Medtr1g016310, Medtr0709s0010, Medtr7g060220, Medtr5g043830, Medtr1g052115, Medtr1928s0010, Medtr7g053440, Medtr6g075600, Medtr4g083940, Medtr3g076950,
Medtr8g466500, Medtr4g086160, Medtr8g098850, Medtr8g036500, Medtr6g087140, Medtr1g090450, Medtr8g045330, Medtr4g062240, Medtr0024s0260, Medtr1445s0010, Medtr3g451170, Medtr1g101710, Medtr7g056363, Medtr5g033140, Medtr0100s0150, Medtr5g036510, Medtr3g095780, Medtr1g019450, Medtr5g018290, Medtr8g035500, Medtr6g065420, Medtr4g053490, Medtr7g073380, Medtr5g019650, Medtr2g059680,
Medtr4g070120, Medtr3g112480, Medtr4g007860, Medtr7g070290, Medtr8g080790, Medtr4g119820, Medtr0633s0010, Medtr5g027010, Medtr2g083510, Medtr4g053480, Medtr7g117695, Medtr7g116180, Medtr5g090770, Medtr3g037390, Medtr0875s0020, Medtr0236s0010, Medtr5g079620, Medtr1g022275, Medtr2g064025, Medtr5g071790, Medtr4g035690, Medtr7g108530, Medtr4g109120, Medtr0893s0020, Medtr4g021795,
Medtr1g117020, Medtr1g022400, Medtr5g089850, Medtr1g070425, Medtr4g090545, Medtr5g088215, Medtr8g462070, Medtr6g464340, Medtr2g036070, Medtr7g098460, Medtr2g015835, Medtr7g056170, Medtr6g012080, Medtr5g012410, Medtr7g047610, Medtr7g105050, Medtr0055s0030, Medtr2g040990, Medtr2g084520, Medtr3g115450, Medtr3g051430, Medtr4g119810, Medtr7g108500, Medtr2g078050, Medtr4g073690,
Medtr5g009910, Medtr2002s0010, Medtr2g010320, Medtr2g059300, Medtr1811s0010, Medtr4g116500, Medtr1g086890, Medtr6g035135, Medtr7g051610, Medtr3g020105, Medtr1g078470, Medtr6g041950, Medtr6g076070, Medtr4g126790, Medtr1g106995, Medtr0663s0040, Medtr2g075880, Medtr2g046770, Medtr1g060850, Medtr1168s0010, Medtr1g084750, Medtr7g060930, Medtr0059s0180, Medtr1g041465, Medtr7g025100,
Medtr1g041460, Medtr1g109710, Medtr6g088770

Regulon: Medtr8g463140 targets
